L-methionine biosynthesis via de novo pathway in Glaucidium brasilianum

Class: Amino-acid biosynthesis. Proteins placed by automatic annotation (unreviewed entries).

Sub-pathway: L-methionine from L-homocysteine (MetH route)
Step 1 of 1: methionine synthase (EC 2.1.1.13). Genes: Mtr_1 (GLABRA_R01072, A0A7L0RY93)
  (6S)-5-methyl-5,6,7,8-tetrahydrofolate + L-homocysteine = (6S)-5,6,7,8-tetrahydrofolate + L-methionine [RHEA:11172]

Not placed at a step:
Other members. Genes: Bhmt (GLABRA_R02696, A0A7L0S3D7)
